FMN biosynthesis in Campylobacter ureolyticus ACS-301-V-Sch3b

Class: Cofactor biosynthesis. Proteins placed by automatic annotation (unreviewed entries).

Sub-pathway: FMN from riboflavin (ATP route)
Step 1 of 1: riboflavin kinase (EC 2.7.1.26); FAD synthase (EC 2.7.7.2). Genes: HMPREF9309_01163 (S3XRA2)
  riboflavin + ATP = FMN + ADP + H(+) [RHEA:14357]
  FMN + ATP + H(+) = FAD + diphosphate [RHEA:17237]
